Pyrimidine degradation in Jeongeupia USM3

Genome GCF_001808185.1 (Betaproteobacteria); 7 of 7 orthologous groups present.

- SsuD, Pyrimidine monooxygenase RutA (COG2141; EC 1.14.99.46): BJP62_RS10035 (WP_070529478.1, 383 aa), BJP62_RS17060 (WP_070531723.1, 334 aa)
- PncA, Ureidoacrylate amidohydrolase (COG1335; EC 3.5.1.110): BJP62_RS10415 (WP_070529573.1, 225 aa), BJP62_RS16610 (WP_070531520.1, 180 aa)
- RidA, Enamine deaminase RidA (COG0251; EC 3.5.99.10): BJP62_RS05970 (WP_070527760.1, 132 aa), BJP62_RS08295 (WP_070528813.1, 129 aa), BJP62_RS08485 (WP_070528907.1, 127 aa), BJP62_RS09395 (WP_070529273.1, 116 aa), BJP62_RS09910 (WP_070529434.1, 128 aa), BJP62_RS11255 (WP_070529727.1, 117 aa), BJP62_RS16210 (WP_070531325.1, 118 aa)
- NfnB, Malonic semialdehyde reductase (COG0778; EC 1.1.1.298): BJP62_RS07605 (WP_070528508.1, 196 aa)
- YdfG, 3-hydroxy acid dehydrogenase (COG4221; 1.1.1.298;EC 1.1.1.381): BJP62_RS17605 (WP_070532002.1, 248 aa)
- RutF, NADH-flavin reductase (COG1853; EC 1.5.1.42): BJP62_RS12385 (WP_070530008.1, 195 aa)
- UraA, Xanthine/uracil permease (COG2233): BJP62_RS04545 (WP_070532299.1, 413 aa)
